Organism: Francisella uliginis. Proteins placed by automatic annotation (unreviewed entries).

Sub-pathway: L-tryptophan from chorismate
Step 1 of 5: anthranilate synthase (EC 4.1.3.27). Genes: F7310_10290 (A0A1L4BV55)
  chorismate + L-glutamine = anthranilate + pyruvate + L-glutamate + H(+) [RHEA:21732]
Step 2 of 5: anthranilate phosphoribosyltransferase (EC 2.4.2.18). Genes: trpD (F7310_10280, A0A1L4BV37)
  N-(5-phospho-beta-D-ribosyl)anthranilate + diphosphate = 5-phospho-alpha-D-ribose 1-diphosphate + anthranilate [RHEA:11768]
Step 4 of 5: indole-3-glycerol-phosphate synthase (EC 4.1.1.48); phosphoribosylanthranilate isomerase (EC 5.3.1.24). Genes: trpF (F7310_10265, A0A1L4BV38)
  1-(2-carboxyphenylamino)-1-deoxy-D-ribulose 5-phosphate + H(+) = (1S,2R)-1-C-(indol-3-yl)glycerol 3-phosphate + CO2 + H2O [RHEA:23476]
  N-(5-phospho-beta-D-ribosyl)anthranilate = 1-(2-carboxyphenylamino)-1-deoxy-D-ribulose 5-phosphate [RHEA:21540]
Step 5 of 5: tryptophan synthase (EC 4.2.1.20). Genes: trpB (F7310_09905, A0A1L4BUX2), trpA (F7310_09910, A0A1L4BUY1)
  (1S,2R)-1-C-(indol-3-yl)glycerol 3-phosphate + L-serine = D-glyceraldehyde 3-phosphate + L-tryptophan + H2O [RHEA:10532]

Pathway: L-tryptophan biosynthesis (amino-acid biosynthesis) in Francisella uliginis.
